Methylglyoxal Metabolism in Bordetella bronchialis AU3182
Subsystem of EMBL GEMs Bordetella bronchialis AU3182, a genome-scale metabolic model of Bordetella bronchialis AU3182. It holds 5 reactions and 9 genes.
The model file names no subsystems; reactions are grouped by the subsystem or pathway that their identifiers have in BiGG, VMH, KEGG or MetaCyc, so a group may be only a fragment of its pathway.

1. Lacaldehyde reductase (R-propane-1,2-diol forming), EC 1.1.1.77
   H+ + D-Lactaldehyde + Nicotinamide adenine dinucleotide - reduced ⇌ (R)-Propane-1,2-diol + Nicotinamide adenine dinucleotide  (cytosol)
   Genes: WP_066350311.1

2. Methylglyoxal synthase, EC 4.2.3.3
   Dihydroxyacetone phosphate → Methylglyoxal + Phosphate  (cytosol)
   Genes: WP_066351829.1 (can also be spontaneous)

3. Aldose reductase (methylglyoxal), EC 1.1.1.-
   H+ + Methylglyoxal + Nicotinamide adenine dinucleotide phosphate - reduced → Acetol + Nicotinamide adenine dinucleotide phosphate  (cytosol)
   Genes: WP_066346743.1 or WP_066347989.1 or WP_066348338.1 or WP_066355705.1

4. Lactoylglutathione lyase, EC 4.4.1.5
   Reduced glutathione + Methylglyoxal → (R)-S-Lactoylglutathione  (cytosol)
   Genes: WP_066345516.1

5. Hydroxyacylglutathione hydrolase, EC 3.1.2.6
   H2O + (R)-S-Lactoylglutathione → Reduced glutathione + H+ + D-Lactate  (cytosol)
   Genes: WP_066359552.1 or WP_066359701.1